3,4-dihydroxybenzoate biosynthesis in Kocuria rosea subsp. polaris

Class: Aromatic compound metabolism. Proteins placed by automatic annotation (unreviewed entries).

Sub-pathway: 3,4-dihydroxybenzoate from 3-dehydroquinate
Step 2 of 2: 3-dehydroshikimate dehydratase (EC 4.2.1.118). Genes: GY22_07770 (A0A0A6YCK8)
  3-dehydroshikimate = 3,4-dihydroxybenzoate + H2O [RHEA:24848]
